Wybutosine-tRNA(Phe) biosynthesis in Oxyruncus cristatus

Class: tRNA modification. Proteins placed by automatic annotation (unreviewed entries).

Member: tRNA 4-demethylwyosine synthase (AdoMet-dependent) (EC 4.1.3.44). Genes: Tyw1 (OXYCRI_R13220, A0A7L0ZDW0)
  N(1)-methylguanosine(37) in tRNA(Phe) + pyruvate + S-adenosyl-L-methionine = 4-demethylwyosine(37) in tRNA(Phe) + 5'-deoxyadenosine + L-methionine + CO2 + H2O [RHEA:36347]
Member: tRNA(Phe) 7-[(3-amino-3-carboxypropyl)-4-demethylwyosine(37)-N(4)]-methyltransferase (EC 2.1.1.282). Genes: Tyw3 (OXYCRI_R06203, A0A7L1A473)
  4-demethyl-7-[(3S)-3-amino-3-carboxypropyl]wyosine(37) in tRNA(Phe) + S-adenosyl-L-methionine = 7-[(3S)-3-amino-3-carboxypropyl]wyosine(37) in tRNA(Phe) + S-adenosyl-L-homocysteine + H(+) [RHEA:36635]
Member: tRNA(Phe) {7-[3-amino-3-(methoxycarbonyl)propyl]wyosine(37)-N}-methoxycarbonyltransferase (EC 2.3.1.231); tRNA(Phe) [7-(3-amino-3-carboxypropyl)wyosine(37)-O]-methyltransferase (EC 2.1.1.290). Genes: Lcmt2 (OXYCRI_R14093, A0A7L0Z6B8)
  7-[(3S)-(3-amino-3-methoxycarbonyl)propyl]wyosine(37) in tRNA(Phe) + S-adenosyl-L-methionine + CO2 = wybutosine(37) in tRNA(Phe) + S-adenosyl-L-homocysteine + 2 H(+) [RHEA:37119]
  7-[(3S)-3-amino-3-carboxypropyl]wyosine(37) in tRNA(Phe) + S-adenosyl-L-methionine = 7-[(3S)-(3-amino-3-methoxycarbonyl)propyl]wyosine(37) in tRNA(Phe) + S-adenosyl-L-homocysteine [RHEA:36903]
